Organism: Capsaspora owczarzaki ATCC 30864. Proteins placed by automatic annotation (unreviewed entries).

Sub-pathway: dUMP from dCTP (dUTP route)
Step 2 of 2: dUTP diphosphatase (EC 3.6.1.23). Genes: CAOG_003365 (A0A0D2WMZ5)
  dUTP + H2O = dUMP + diphosphate + H(+) [RHEA:10248]

Pathway: dUMP biosynthesis (pyrimidine metabolism) in Capsaspora owczarzaki ATCC 30864.
